Photosynthesis > photophosphorylation > photosystem I > LHC-I complex
Actinidia chinensis, MapMan bin assignment (PLAZA 5.0)

Identifier: 1.1.4.1
Parent bin: Photosynthesis > photophosphorylation > photosystem I
Child terms with annotated genes: Photosynthesis > photophosphorylation > photosystem I > LHC-I complex > component LHCa1 (1); Photosynthesis > photophosphorylation > photosystem I > LHC-I complex > component LHCa2 (2); Photosynthesis > photophosphorylation > photosystem I > LHC-I complex > component LHCa3 (1); Photosynthesis > photophosphorylation > photosystem I > LHC-I complex > component LHCa4 (2); Photosynthesis > photophosphorylation > photosystem I > LHC-I complex > component LHCa5 (1); Photosynthesis > photophosphorylation > photosystem I > LHC-I complex > component LHCa6 (1)

Photosynthesis > photophosphorylation > photosystem I > LHC-I complex > component LHCa1 (1):
Actinidia38271

Photosynthesis > photophosphorylation > photosystem I > LHC-I complex > component LHCa2 (2):
Actinidia09650, Actinidia20711

Photosynthesis > photophosphorylation > photosystem I > LHC-I complex > component LHCa3 (1):
Actinidia18816

Photosynthesis > photophosphorylation > photosystem I > LHC-I complex > component LHCa4 (2):
Actinidia04881, Actinidia19035

Photosynthesis > photophosphorylation > photosystem I > LHC-I complex > component LHCa5 (1):
Actinidia23273

Photosynthesis > photophosphorylation > photosystem I > LHC-I complex > component LHCa6 (1):
Actinidia30240
